# Fatty acid biosynthesis - Corynebacterium auris
KEGG pathway caui00061
Organism: Corynebacterium auris (Prokaryotes > Bacteria > Actinomycetota > Corynebacterium)
Projected from a reference pathway through KEGG orthologs, so not all of it need apply to this organism.
Only part of this genome's gene assignments is listed here.
Class: Metabolism > Lipid metabolism

## Fatty acid biosynthesis, elongation (module M00083, complete in this genome)
1. Acetyl-[acyl-carrier protein] + Malonyl-[acyl-carrier protein] => Acetoacetyl-[acp]. Acetyl-[acyl-carrier protein] + Malonyl-[acyl-carrier protein] <=> Acetoacetyl-[acp] + CO2 + Acyl-carrier protein (R04355, EC 2.3.1.-). Catalysed by fatty acid synthase, bacteria type: pksC (CAURIS_02690).
2. Acetoacetyl-[acp] <=> (3R)-3-Hydroxybutanoyl-[acyl-carrier protein]. (3R)-3-Hydroxybutanoyl-[acyl-carrier protein] + NADP+ <=> Acetoacetyl-[acp] + NADPH + H+ (R04533, EC 1.1.1.100, 2.3.1.-). Catalysed by 3-oxoacyl-[acyl-carrier protein] reductase: fabG2 (CAURIS_07750), fabG4 (CAURIS_10755); fatty acid synthase, bacteria type: pksC.
3. (3R)-3-Hydroxybutanoyl-[acyl-carrier protein] <=> But-2-enoyl-[acyl-carrier protein]. (3R)-3-Hydroxybutanoyl-[acyl-carrier protein] <=> But-2-enoyl-[acyl-carrier protein] + H2O (R04428, EC 2.3.1.-). Catalysed by fatty acid synthase, bacteria type: pksC.
4. But-2-enoyl-[acyl-carrier protein] <=> Butyryl-[acp]. Butyryl-[acp] + NAD+ <=> But-2-enoyl-[acyl-carrier protein] + NADH + H+ (R04429, EC 2.3.1.-). Catalysed by fatty acid synthase, bacteria type: pksC.
5. Butyryl-[acp] + Malonyl-[acyl-carrier protein] => 3-Oxohexanoyl-[acp]. Butyryl-[acp] + Malonyl-[acyl-carrier protein] <=> 3-Oxohexanoyl-[acp] + CO2 + Acyl-carrier protein (R04952, EC 2.3.1.-). Catalysed by fatty acid synthase, bacteria type: pksC.
6. 3-Oxohexanoyl-[acp] <=> (3R)-3-Hydroxyhexanoyl-[acyl-carrier protein]. (3R)-3-Hydroxyhexanoyl-[acyl-carrier protein] + NADP+ <=> 3-Oxohexanoyl-[acp] + NADPH + H+ (R04953, EC 1.1.1.100, 2.3.1.-). Catalysed by 3-oxoacyl-[acyl-carrier protein] reductase: fabG2, fabG4; fatty acid synthase, bacteria type: pksC.
7. (3R)-3-Hydroxyhexanoyl-[acyl-carrier protein] <=> trans-Hex-2-enoyl-[acp]. (3R)-3-Hydroxyhexanoyl-[acyl-carrier protein] <=> trans-Hex-2-enoyl-[acp] + H2O (R04954, EC 2.3.1.-). Catalysed by fatty acid synthase, bacteria type: pksC.
8. trans-Hex-2-enoyl-[acp] <=> Hexanoyl-[acp]. Hexanoyl-[acp] + NAD+ <=> trans-Hex-2-enoyl-[acp] + NADH + H+ (R04955, EC 2.3.1.-). Catalysed by fatty acid synthase, bacteria type: pksC.
9. Hexanoyl-[acp] + Malonyl-[acyl-carrier protein] => 3-Oxooctanoyl-[acp]. Hexanoyl-[acp] + Malonyl-[acyl-carrier protein] <=> 3-Oxooctanoyl-[acp] + CO2 + Acyl-carrier protein (R04957, EC 2.3.1.-). Catalysed by fatty acid synthase, bacteria type: pksC.
10. 3-Oxooctanoyl-[acp] <=> (3R)-3-Hydroxyoctanoyl-[acyl-carrier protein]. (3R)-3-Hydroxyoctanoyl-[acyl-carrier protein] + NADP+ <=> 3-Oxooctanoyl-[acp] + NADPH + H+ (R04536, EC 1.1.1.100, 2.3.1.-). Catalysed by 3-oxoacyl-[acyl-carrier protein] reductase: fabG2, fabG4; fatty acid synthase, bacteria type: pksC.
11. (3R)-3-Hydroxyoctanoyl-[acyl-carrier protein] <=> trans-Oct-2-enoyl-[acp]. (3R)-3-Hydroxyoctanoyl-[acyl-carrier protein] <=> trans-Oct-2-enoyl-[acp] + H2O (R04537, EC 2.3.1.-). Catalysed by fatty acid synthase, bacteria type: pksC.
12. trans-Oct-2-enoyl-[acp] <=> Octanoyl-[acp]. Octanoyl-[acp] + NAD+ <=> trans-Oct-2-enoyl-[acp] + NADH + H+ (R04958, EC 2.3.1.-). Catalysed by fatty acid synthase, bacteria type: pksC.
13. Octanoyl-[acp] + Malonyl-[acyl-carrier protein] => 3-Oxodecanoyl-[acp]. Octanoyl-[acp] + Malonyl-[acyl-carrier protein] <=> 3-Oxodecanoyl-[acp] + CO2 + Acyl-carrier protein (R04960, EC 2.3.1.-). Catalysed by fatty acid synthase, bacteria type: pksC.
14. 3-Oxodecanoyl-[acp] <=> (3R)-3-Hydroxydecanoyl-[acyl-carrier protein]. (3R)-3-Hydroxydecanoyl-[acyl-carrier protein] + NADP+ <=> 3-Oxodecanoyl-[acp] + NADPH (R04534, EC 1.1.1.100, 2.3.1.-). Catalysed by 3-oxoacyl-[acyl-carrier protein] reductase: fabG2, fabG4; fatty acid synthase, bacteria type: pksC.
15. (3R)-3-Hydroxydecanoyl-[acyl-carrier protein] <=> trans-Dec-2-enoyl-[acp]. (3R)-3-Hydroxydecanoyl-[acyl-carrier protein] <=> trans-Dec-2-enoyl-[acp] + H2O (R04535, EC 2.3.1.-). Catalysed by fatty acid synthase, bacteria type: pksC.
16. trans-Dec-2-enoyl-[acp] <=> Decanoyl-[acp]. Decanoyl-[acp] + NAD+ <=> trans-Dec-2-enoyl-[acp] + NADH + H+ (R04961, EC 2.3.1.-). Catalysed by fatty acid synthase, bacteria type: pksC.
17. Decanoyl-[acp] + Malonyl-[acyl-carrier protein] => 3-Oxododecanoyl-[acp]. Decanoyl-[acp] + Malonyl-[acyl-carrier protein] <=> 3-Oxododecanoyl-[acp] + CO2 + Acyl-carrier protein (R04963, EC 2.3.1.-). Catalysed by fatty acid synthase, bacteria type: pksC.
18. 3-Oxododecanoyl-[acp] <=> (3R)-3-Hydroxydodecanoyl-[acyl-carrier protein]. (3R)-3-Hydroxydodecanoyl-[acyl-carrier protein] + NADP+ <=> 3-Oxododecanoyl-[acp] + NADPH + H+ (R04964, EC 1.1.1.100, 2.3.1.-). Catalysed by 3-oxoacyl-[acyl-carrier protein] reductase: fabG2, fabG4; fatty acid synthase, bacteria type: pksC.
19. (3R)-3-Hydroxydodecanoyl-[acyl-carrier protein] <=> trans-Dodec-2-enoyl-[acp]. (3R)-3-Hydroxydodecanoyl-[acyl-carrier protein] <=> trans-Dodec-2-enoyl-[acp] + H2O (R04965, EC 2.3.1.-). Catalysed by fatty acid synthase, bacteria type: pksC.
20. trans-Dodec-2-enoyl-[acp] <=> Dodecanoyl-[acyl-carrier protein]. Dodecanoyl-[acyl-carrier protein] + NAD+ <=> trans-Dodec-2-enoyl-[acp] + NADH + H+ (R04724, EC 2.3.1.-). Catalysed by fatty acid synthase, bacteria type: pksC.
21. Dodecanoyl-[acyl-carrier protein] + Malonyl-[acyl-carrier protein] => 3-Oxotetradecanoyl-[acp]. Dodecanoyl-[acyl-carrier protein] + Malonyl-[acyl-carrier protein] <=> 3-Oxotetradecanoyl-[acp] + CO2 + Acyl-carrier protein (R04726, EC 2.3.1.-). Catalysed by fatty acid synthase, bacteria type: pksC.
22. 3-Oxotetradecanoyl-[acp] <=> (3R)-3-Hydroxytetradecanoyl-[acyl-carrier protein]. (3R)-3-Hydroxytetradecanoyl-[acyl-carrier protein] + NADP+ <=> 3-Oxotetradecanoyl-[acp] + NADPH + H+ (R04566, EC 1.1.1.100, 2.3.1.-). Catalysed by 3-oxoacyl-[acyl-carrier protein] reductase: fabG2, fabG4; fatty acid synthase, bacteria type: pksC.
23. (3R)-3-Hydroxytetradecanoyl-[acyl-carrier protein] <=> trans-Tetradec-2-enoyl-[acp]. (3R)-3-Hydroxytetradecanoyl-[acyl-carrier protein] <=> trans-Tetradec-2-enoyl-[acp] + H2O (R04568, EC 2.3.1.-). Catalysed by fatty acid synthase, bacteria type: pksC.
24. trans-Tetradec-2-enoyl-[acp] <=> Tetradecanoyl-[acp]. Tetradecanoyl-[acp] + NAD+ <=> trans-Tetradec-2-enoyl-[acp] + NADH + H+ (R04966, EC 2.3.1.-). Catalysed by fatty acid synthase, bacteria type: pksC.
25. Tetradecanoyl-[acp] + Malonyl-[acyl-carrier protein] => 3-Oxohexadecanoyl-[acp]. Tetradecanoyl-[acp] + Malonyl-[acyl-carrier protein] <=> 3-Oxohexadecanoyl-[acp] + CO2 + Acyl-carrier protein (R04968, EC 2.3.1.-). Catalysed by fatty acid synthase, bacteria type: pksC.
26. 3-Oxohexadecanoyl-[acp] <=> (3R)-3-Hydroxypalmitoyl-[acyl-carrier protein]. (3R)-3-Hydroxypalmitoyl-[acyl-carrier protein] + NADP+ <=> 3-Oxohexadecanoyl-[acp] + NADPH + H+ (R04543, EC 1.1.1.100, 2.3.1.-). Catalysed by 3-oxoacyl-[acyl-carrier protein] reductase: fabG2, fabG4; fatty acid synthase, bacteria type: pksC.
27. (3R)-3-Hydroxypalmitoyl-[acyl-carrier protein] <=> trans-Hexadec-2-enoyl-[acp]. (3R)-3-Hydroxypalmitoyl-[acyl-carrier protein] <=> trans-Hexadec-2-enoyl-[acp] + H2O (R04544, EC 2.3.1.-). Catalysed by fatty acid synthase, bacteria type: pksC.
28. trans-Hexadec-2-enoyl-[acp] <=> Hexadecanoyl-[acp]. Hexadecanoyl-[acp] + NAD+ <=> trans-Hexadec-2-enoyl-[acp] + NADH + H+ (R04969, EC 2.3.1.-). Catalysed by fatty acid synthase, bacteria type: pksC.

## Fatty acid biosynthesis, initiation (module M00082, partly present)
1. Acetyl-CoA <=> Malonyl-CoA. ATP + Acetyl-CoA + HCO3- <=> ADP + Orthophosphate + Malonyl-CoA (R00742, EC 6.4.1.2). Catalysed by acetyl-CoA carboxylase, biotin carboxylase subunit: accC1 (CAURIS_03125); acetyl-CoA carboxylase biotin carboxyl carrier protein: accB (CAURIS_03120); acetyl-CoA/propionyl-CoA/long-chain acyl-CoA carboxylase, biotin carboxylase, biotin carboxyl carrier protein: accA1 (CAURIS_02620), accC2 (CAURIS_03710).
2. Malonyl-CoA => Malonyl-[acyl-carrier protein]. Malonyl-CoA + Acyl-carrier protein <=> CoA + Malonyl-[acyl-carrier protein] (R01626, EC 2.3.1.-). Catalysed by fatty acid synthase, bacteria type: pksC.
3. From the substrate of step 1: Acetyl-CoA => Acetyl-[acyl-carrier protein]. Acetyl-CoA + Acyl-carrier protein <=> CoA + Acetyl-[acyl-carrier protein] (R01624, EC 2.3.1.-). Catalysed by fatty acid synthase, bacteria type: pksC.
4. Acetyl-[acyl-carrier protein] + Malonyl-[acyl-carrier protein] => Acetoacetyl-[acp]. Reaction R04355 (pksC), as in step 1 of module M00083.

## Further reactions
  Hexadecanoic acid => Palmitoyl-CoA. ATP + Hexadecanoic acid + CoA <=> AMP + Palmitoyl-CoA + Diphosphate (R01280, EC 6.2.1.3). Catalysed by long-chain-fatty-acid---CoA ligase: fadD3 (CAURIS_01400), CAURIS_08340.
  3-Oxoacyl-[acyl-carrier protein] <=> (3R)-3-Hydroxyacyl-[acyl-carrier protein]. (3R)-3-Hydroxyacyl-[acyl-carrier protein] + NADP+ <=> 3-Oxoacyl-[acyl-carrier protein] + NADPH + H+ (R02767, EC 1.1.1.100). Catalysed by 3-oxoacyl-[acyl-carrier protein] reductase: fabG2, fabG4.
  Hexadecanoyl-[acp] + Malonyl-[acyl-carrier protein] => 3-Oxostearoyl-[acp]. Hexadecanoyl-[acp] + Malonyl-[acyl-carrier protein] <=> 3-Oxostearoyl-[acp] + Acyl-carrier protein + CO2 (R07762, EC 2.3.1.-). Catalysed by fatty acid synthase, bacteria type: pksC.
  3-Oxostearoyl-[acp] <=> (3R)-3-Hydroxyoctadecanoyl-[acyl-carrier protein]. 3-Oxostearoyl-[acp] + NADPH + H+ <=> (3R)-3-Hydroxyoctadecanoyl-[acyl-carrier protein] + NADP+ (R07763, EC 1.1.1.100, 2.3.1.-). Catalysed by 3-oxoacyl-[acyl-carrier protein] reductase: fabG2, fabG4; fatty acid synthase, bacteria type: pksC.
  (3R)-3-Hydroxyoctadecanoyl-[acyl-carrier protein] <=> (2E)-Octadecenoyl-[acp]. (3R)-3-Hydroxyoctadecanoyl-[acyl-carrier protein] <=> (2E)-Octadecenoyl-[acp] + H2O (R07764, EC 2.3.1.-). Catalysed by fatty acid synthase, bacteria type: pksC.
  (2E)-Octadecenoyl-[acp] <=> Octadecanoyl-[acyl-carrier protein]. (2E)-Octadecenoyl-[acp] + NADH + H+ <=> Octadecanoyl-[acyl-carrier protein] + NAD+ (R07765, EC 2.3.1.-). Catalysed by fatty acid synthase, bacteria type: pksC.
  Hexadecanoyl-[acp] => Palmitoyl-CoA. Hexadecanoyl-[acp] + CoA <=> Palmitoyl-CoA + Acyl-carrier protein (R10700, EC 2.3.1.-). Catalysed by fatty acid synthase, bacteria type: pksC.
  Long-chain fatty acid => Long-chain acyl-CoA. ATP + Long-chain fatty acid + CoA <=> AMP + Diphosphate + Long-chain acyl-CoA (R00390, EC 6.2.1.3). Catalysed by long-chain-fatty-acid---CoA ligase: fadD3, CAURIS_08340.
  Malonyl-CoA + Acetyl-CoA => Long-chain acyl-CoA. Acetyl-CoA + n Malonyl-CoA + n NADPH + n NADH + 2n H+ <=> Long-chain acyl-CoA + n CoA + n CO2 + n NADP+ + n NAD+ + n H2O (R12328, EC 2.3.1.-). Catalysed by fatty acid synthase, bacteria type: pksC.

## Modules complete in this genome
  beta-Oxidation, acyl-CoA synthesis (M00086)
  Fatty acid biosynthesis, elongation (M00083)
